Organism: Gossypium tomentosum. Proteins placed by automatic annotation (unreviewed entries).

Sub-pathway: UMP from uridine
Step 1 of 1: uridine/cytidine kinase (EC 2.7.1.48). Genes: ES332_D13G162400v1 (A0A5D2HXL7), ES332_D09G043600v1 (A0A5D2JE03), ES332_D07G276000v1 (A0A5D2KEP3), ES332_D05G450700v1 (A0A5D2L7L4), ES332_D04G069700v1 (A0A5D2LAC6), ES332_A13G157400v1 (A0A5D2MKR3), ES332_A10G190300v1 (A0A5D2NX31), ES332_A05G400800v1 (A0A5D2QQ90)
  uridine + ATP = UMP + ADP + H(+) [RHEA:16825]
  cytidine + ATP = CMP + ADP + H(+) [RHEA:24674]
Step 1 of 1: uridine/cytidine kinase (EC 2.7.1.48). Genes: ES332_D01G103600v1 (A0A5D2M7I9), ES332_A13G157400v1 (A0A5D2MKW0), ES332_A10G190300v1 (A0A5D2NRT9), ES332_A09G044600v1 (A0A5D2P382), ES332_A07G264300v1 (A0A5D2PXE7), ES332_A01G111000v1 (A0A5D2RP61)
  cytidine + ATP = CMP + ADP + H(+) [RHEA:24674]
  uridine + ATP = UMP + ADP + H(+) [RHEA:16825]

Not placed at a step:
Other members. Genes: ES332_D10G098100v1 (A0A5D2J364), ES332_D09G179500v1 (A0A5D2JJG9), ES332_A13G157400v1 (A0A5D2MKP5), ES332_A04G005600v1 (A0A5D2QT23)

Pathway: UMP biosynthesis via salvage pathway (pyrimidine metabolism) in Gossypium tomentosum.
